L-tryptophan degradation via kynurenine pathway in Bacillus fungorum

Class: Amino-acid degradation. Proteins placed by automatic annotation (unreviewed entries).

Sub-pathway: L-kynurenine from L-tryptophan
Step 1 of 2: tryptophan 2,3-dioxygenase (EC 1.13.11.11). Genes: kynA (CO726_13940, A0A2G6QD20)
  L-tryptophan + O2 = N-formyl-L-kynurenine [RHEA:24536]
Step 2 of 2: arylformamidase (EC 3.5.1.9). Genes: kynB (CO726_13935, A0A2G6QCW7)
  N-formyl-L-kynurenine + H2O = L-kynurenine + formate + H(+) [RHEA:13009]
